Sulfur metabolism in Callithrix jacchus

Class: Energy metabolism. Proteins placed by automatic annotation (unreviewed entries).

Member: sulfite oxidase (EC 1.8.3.1). Genes: SUOX (U3E7Q1)
  sulfite + O2 + H2O = sulfate + H2O2 [RHEA:24600]
Other members. Genes: SUOX (A0ACM8R224)
